Phosphatidylcholine biosynthesis in Schizosaccharomyces japonicus yFS275

Class: Phospholipid metabolism. Proteins placed by automatic annotation (unreviewed entries).

Member: phosphatidyl-N-methylethanolamine N-methyltransferase (EC 2.1.1.71). Genes: cho1 (SJAG_00812, B6JWN5)
  a 1,2-diacyl-sn-glycero-3-phospho-N-methylethanolamine + S-adenosyl-L-methionine = a 1,2-diacyl-sn-glycero-3-phospho-N,N-dimethylethanolamine + S-adenosyl-L-homocysteine + H(+) [RHEA:32735]
  a 1,2-diacyl-sn-glycero-3-phospho-N,N-dimethylethanolamine + S-adenosyl-L-methionine = a 1,2-diacyl-sn-glycero-3-phosphocholine + S-adenosyl-L-homocysteine + H(+) [RHEA:32739]
